A KEGG organism pathway
Organism: Thermosynechococcus vestitus (Prokaryotes > Bacteria > Cyanobacteriota > Thermosynechococcus)
The steps and any description are KEGG's general ones. This genome's genes are matched to them by orthology.

[Reaction sequence 1 (genes listed for only part of it)]
(1) Chorismate <=> Isochorismate (R01717, EC 5.4.4.2). Catalysed by menaquinone-specific isochorismate synthase: tll1213.
(2) Isochorismate => 2-Succinyl-5-enolpyruvyl-6-hydroxy-3-cyclohexene-1-carboxylate. Isochorismate + 2-Oxoglutarate <=> 2-Succinyl-5-enolpyruvyl-6-hydroxy-3-cyclohexene-1-carboxylate + CO2 (R08165, EC 2.2.1.9). Catalysed by 2-succinyl-5-enolpyruvyl-6-hydroxy-3-cyclohexene-1-carboxylate synthase: menD (tll0130).
(3) 2-Succinyl-5-enolpyruvyl-6-hydroxy-3-cyclohexene-1-carboxylate => (1R,6R)-6-Hydroxy-2-succinylcyclohexa-2,4-diene-1-carboxylate. Reaction R08166. No gene is listed for this step.
(4) (1R,6R)-6-Hydroxy-2-succinylcyclohexa-2,4-diene-1-carboxylate => 2-Succinylbenzoate. 2-Succinylbenzoate + H2O <=> (1R,6R)-6-Hydroxy-2-succinylcyclohexa-2,4-diene-1-carboxylate (R04031, EC 4.2.1.113). Catalysed by o-succinylbenzoate synthase: ORF_ID:tlr1174 (tlr1174).
(5) 2-Succinylbenzoate => 2-Succinylbenzoyl-CoA. ATP + 2-Succinylbenzoate + CoA <=> AMP + Diphosphate + 2-Succinylbenzoyl-CoA (R04030, EC 6.2.1.26). Catalysed by o-succinylbenzoate---CoA ligase: menE (tll1221).
(6) 2-Succinylbenzoyl-CoA <=> 1,4-Dihydroxy-2-naphthoyl-CoA. 2-Succinylbenzoyl-CoA <=> 1,4-Dihydroxy-2-naphthoyl-CoA + H2O (R07263, EC 4.1.3.36). Catalysed by naphthoate synthase: menB (tll2458).
(7) 1,4-Dihydroxy-2-naphthoyl-CoA => 1,4-Dihydroxy-2-naphthoate. 1,4-Dihydroxy-2-naphthoyl-CoA + H2O <=> 1,4-Dihydroxy-2-naphthoate + CoA (R07262, EC 3.1.2.28). Catalysed by 1,4-dihydroxy-2-naphthoyl-CoA hydrolase: ycf83 (tll0488).
(8) 1,4-Dihydroxy-2-naphthoate => 2-Carboxy-1,4-naphthoquinone. Reaction R12254. No gene is listed for this step.
(9) 2-Carboxy-1,4-naphthoquinone + Phytyl diphosphate => 2-Phytyl-1,4-naphthoquinone. Phytyl diphosphate + 2-Carboxy-1,4-naphthoquinone <=> 2-Phytyl-1,4-naphthoquinone + Diphosphate + CO2 (R12255, EC 2.5.1.130). Catalysed by 2-carboxy-1,4-naphthoquinone phytyltransferase: menA (tlr2196).
(10) 2-Phytyl-1,4-naphthoquinone => Demethylphylloquinol. 2-Phytyl-1,4-naphthoquinone + NADPH + H+ <=> Demethylphylloquinol + NADP+ (R11061, EC 1.6.5.12). Catalysed by demethylphylloquinone reductase: ndbB (tlr1136).
(11) Demethylphylloquinol => Phylloquinol. Demethylphylloquinol + S-Adenosyl-L-methionine <=> Phylloquinol + S-Adenosyl-L-homocysteine (R04994, EC 2.1.1.329). Catalysed by demethylphylloquinol methyltransferase: ORF_ID:tll2373 (tll2373).

[Further reactions]
- 2-Methyl-6-phytylquinol => 2,3-Dimethyl-5-phytylquinol. 2-Methyl-6-phytylquinol + S-Adenosyl-L-methionine <=> 2,3-Dimethyl-5-phytylquinol + S-Adenosyl-L-homocysteine (R07501, EC 2.1.1.295). Catalysed by MPBQ/MSBQ methyltransferase: tll1726.
- 6-Geranylgeranyl-2-methylbenzene-1,4-diol => 6-Geranylgeranyl-2,3-dimethylbenzene-1,4-diol. S-Adenosyl-L-methionine + 6-Geranylgeranyl-2-methylbenzene-1,4-diol <=> S-Adenosyl-L-homocysteine + 6-Geranylgeranyl-2,3-dimethylbenzene-1,4-diol (R10710, EC 2.1.1.295). Catalysed by MPBQ/MSBQ methyltransferase: tll1726.
- 4-Hydroxybenzoate + all-trans-Polyprenyl diphosphate => 4-Hydroxy-3-polyprenylbenzoate. all-trans-Polyprenyl diphosphate + 4-Hydroxybenzoate <=> 4-Hydroxy-3-polyprenylbenzoate + Diphosphate (R05000, EC 2.5.1.39). Catalysed by 4-hydroxybenzoate polyprenyltransferase: ubiA (tlr0402).
- Chorismate <=> 4-Hydroxybenzoate. 4-Hydroxybenzoate + Pyruvate <=> Chorismate (R01302, EC 4.1.3.40). Catalysed by chorismate lyase: ycf21 (tll1562).
- 4-Hydroxy-3-polyprenylbenzoate => 2-Polyprenylphenol. 2-Polyprenylphenol + CO2 <=> 4-Hydroxy-3-polyprenylbenzoate (R04985, EC 4.1.1.98). Catalysed by 4-hydroxy-3-polyprenylbenzoate decarboxylase: ORF_ID:tlr2225 (tlr2225); flavin prenyltransferase: ubiX (tll1031).
- 2-Polyprenyl-6-methoxyphenol => 2-Methoxy-6-all-trans-polyprenyl-1,4-benzoquinol. 2-Polyprenyl-6-methoxyphenol + Oxygen <=> 2-Methoxy-6-all-trans-polyprenyl-1,4-benzoquinol + H2O (R12658, EC 1.14.13.-). Catalysed by 2-octaprenyl-6-methoxyphenol hydroxylase: ORF_ID:tlr2289 (tlr2289).
- 2-Methyl-6-solanyl-1,4-benzoquinol => Plastoquinol-9. S-Adenosyl-L-methionine + 2-Methyl-6-solanyl-1,4-benzoquinol <=> S-Adenosyl-L-homocysteine + Plastoquinol-9 (R10709, EC 2.1.1.295). Catalysed by MPBQ/MSBQ methyltransferase: tll1726.
- 2-Polyprenyl-6-methoxyphenol + Oxygen <=> 2-Polyprenyl-6-methoxy-1,4-benzoquinone + H2O (R08773, EC 1.14.13.-). Catalysed by 2-octaprenyl-6-methoxyphenol hydroxylase: ORF_ID:tlr2289.

[Compounds on the reference map, across all species]
L-Tyrosine; 4-Hydroxybenzoate; p-Coumaroyl-CoA; Chorismate; Geranyl diphosphate; Geranylgeranyl diphosphate; Ubiquinol; trans-Cinnamate; Homogentisate; 4-Coumarate; Menaquinone; Isochorismate; 3-(4-Hydroxyphenyl)pyruvate; Phylloquinone; alpha-Tocopherol; gamma-Tocopherol; 2-Succinylbenzoate; 4-Hydroxybenzoyl-CoA; 2-Succinylbenzoyl-CoA; Phylloquinol; 1,4-Dihydroxy-2-naphthoate; (R)-3-(4-Hydroxyphenyl)lactate; 4-(beta-D-Glucosyloxy)benzoate; all-trans-Nonaprenyl diphosphate; Phytyl diphosphate; 2-Polyprenylphenol; (1R,6R)-6-Hydroxy-2-succinylcyclohexa-2,4-diene-1-carboxylate; Menaquinol; all-trans-Polyprenyl diphosphate; 4-Hydroxy-3-polyprenylbenzoate; Vitamin K1 epoxide; Spirodilactone; Geranylhydroquinone; 2-Phytyl-1,4-naphthoquinone; delta-Tocopherol; beta-Tocopherol; alpha-Tocotrienol; beta-Tocotrienol; gamma-Tocotrienol; delta-Tocotrienol; 1,4-Dihydroxy-2-naphthoyl-CoA; 2-Methyl-6-phytylquinol; 2,3-Dimethyl-5-phytylquinol; 2-Succinyl-5-enolpyruvyl-6-hydroxy-3-cyclohexene-1-carboxylate; Plastoquinol-9; Futalosine; Dehypoxanthine futalosine; Cyclic dehypoxanthine futalosine; 1,4-Dihydroxy-6-naphthoate; Shikonin; 2-Polyprenyl-6-hydroxyphenol; 2-Polyprenyl-6-methoxyphenol; 3,4-Dihydroxy-5-polyprenylbenzoate; 3-Methoxy-4-hydroxy-5-polyprenylbenzoate; 2-Methyl-6-solanyl-1,4-benzoquinol; Geranyl-hydroxybenzoate; 3''-Hydroxy-geranylhydroquinone; Deoxyshikonin; Dihydroechinofuran; Dihydroshikonofuran; Demethylmenaquinol; 2-Methoxy-6-all-trans-polyprenyl-1,4-benzoquinol; 5-Methoxy-2-methyl-3-(all-trans-polyprenyl)benzene-1,4-diol; 2,3-Epoxymenaquinone; 6-Geranylgeranyl-2-methylbenzene-1,4-diol; 6-Geranylgeranyl-2,3-dimethylbenzene-1,4-diol; 3-[(1-Carboxyvinyl)oxy]benzoate; 6-Amino-6-deoxyfutalosine; Demethylphylloquinol; 3-Demethylubiquinol; 2-Carboxy-1,4-naphthoquinone

This pathway is Ubiquinone and other terpenoid-quinone biosynthesis - Thermosynechococcus vestitus.
KEGG pathway tel00130
Class: Metabolism > Metabolism of cofactors and vitamins

Ubiquinone (UQ), also called coenzyme Q, and plastoquinone (PQ) are electron carriers in oxidative phosphorylation and photosynthesis, respectively. The quinoid nucleus of ubiquinone is derived from the shikimate pathway; 4-hydroxybenzoate is directly formed from chorismate in bacteria, while it can be formed from either chorismate or tyrosine in yeast. The following biosynthesis of terpenoid moiety involves reactions of prenylation, decarboxylation, and three hydroxylations alternating with three methylations. The order of these reactions are somewhat different between bacteria and yeast. Phylloquinone (vitamin K1), menaquinone (vitamin K2), and tocopherol (vitamin E) are fat-soluble vitamins. Phylloquinone is a compound present in all photosynthetic plants serving as a cofactor for photosystem I-mediated electron transport. Menaquinone is an obligatory component of the electron-transfer pathway in bacteria.

[Related pathways]
- Oxidative phosphorylation; Phenylalanine, tyrosine and tryptophan biosynthesis; Terpenoid backbone biosynthesis
